# Prostate cancer - Camelus ferus (Wild Bactrian camel)
KEGG pathway cfr05215
Organism: Camelus ferus (Wild Bactrian camel) (Eukaryotes > Animals > Mammals > Artiodactyla)
Genes are placed on KEGG's reference pathway by orthology. The organism may not use every step.
Class: Human Diseases > Cancer: specific types

Prostate cancer constitutes a major health problem in Western countries. It is the most frequently diagnosed cancer among men and the second leading cause of male cancer deaths. The identification of key molecular alterations in prostate-cancer cells implicates carcinogen defenses (GSTP1), growth-factor-signaling pathways (NKX3.1, PTEN, and p27), and androgens (AR) as critical determinants of the phenotype of prostate-cancer cells. Glutathione S-transferases (GSTP1) are detoxifying enzymes. Cells of prostatic intraepithelial neoplasia, devoid of GSTP1, undergo genomic damage mediated by carcinogens. NKX3.1, PTEN, and p27 regulate the growth and survival of prostate cells in the normal prostate. Inadequate levels of PTEN and NKX3.1 lead to a reduction in p27 levels and to increased proliferation and decreased apoptosis. Androgen receptor (AR) is a transcription factor that is normally activated by its androgen ligand. During androgen withdrawal therapy, the AR signal transduction pathway also could be activated by amplification of the AR gene, by AR gene mutations, or by altered activity of AR coactivators. Through these mechanisms, tumor cells lead to the emergence of androgen-independent prostate cancer.

## Interactions and regulation (reference wiring, genes placed by orthology)
* Key: -> activation, -| inhibition, => induced expression, =| repressed expression, --- binding, -+- dissociation, ..> indirect effect, -/- lost interaction, ... state change.
* GSTP1/102522092 [GSTP] -/- 2-Amino-1-methyl-6-phenylimidazo[4,5-b]pyridine
* CDKN1B -/- the complex of CDK2 + CCNE2/CCNE1
* the complex of CDK2 + CCNE2/CCNE1 phosphorylates RB1
* PTEN -/- Phosphatidylinositol-3,4,5-trisphosphate
* NKX3-1 -/- AKT2 group (AKT2, AKT3, AKT1, 102519101 [AKT])
* AKT2 group -> MDM2; CHUK/IKBKB/IKBKG; MTOR (phosphorylation)
* AKT2 group -| CASP9; BAD; FOXO1; CDKN1A; CDKN1B; GSK3B (phosphorylation)
* CHUK/IKBKB/IKBKG phosphorylates NFKBIA
* MDM2 -| TP53
* GSK3B -| ATF4 group (ATF4, CREB1, CREB5, CREB3L2, CREB3, CREB3L3, CREB3L4, CREB3L1); CTNNB1 (phosphorylation)
* ATF4 group -| CREBBP/EP300
* CREBBP/EP300 -/- TP53
* CTNNB1 -| CREBBP/EP300
* CTNNB1 -> TCF7 group (TCF7, TCF7L1, TCF7L2, LEF1)
* TCF7 group => CCND1
* E2F1/E2F2/E2F3 -+- RB1
* EGF group (EGF, PDGFA, PDGFB, INS, PDGFC, PDGFD, IGF1, TGFA) -> EGFR group (EGFR, FGFR1, PDGFRA, ERBB2, INSRR, IGF1R, PDGFRB, FGFR2)
* EGFR group -> PIK3CD group (PIK3CD, PIK3CB, PIK3CA, PIK3R2, PIK3R1, 102505690 [PIK3R1_2_3]); GRB2
* PIK3CD group -> PDPK1; AKT2 group via Phosphatidylinositol-3,4,5-trisphosphate
* PDPK1 -> AKT2 group (phosphorylation)
* GRB2 -> SOS1/SOS2
* SOS1/SOS2 -> HRAS/KRAS/NRAS
* HRAS/KRAS/NRAS -> BRAF/RAF1/ARAF
* BRAF/RAF1/ARAF -> MAP2K1/MAP2K2 (phosphorylation)
* MAP2K1/MAP2K2 -> MAPK1/MAPK3 (phosphorylation)
* MAPK1/MAPK3 ..> AR
* NFKB1/RELA -+- NFKBIA
* NFKB1/RELA => BCL2
* Dihydrotestosterone -> the complex of AR + HSP90AA1/HSP90AB1/HSP90B1
* the complex of AR + HSP90AA1/HSP90AB1/HSP90B1 -> AR
* Testosterone -> the complex of AR + HSP90AA1/HSP90AB1/HSP90B1
* Progesterone/Flutamide/Estradiol-17beta -> the complex of AR + HSP90AA1/HSP90AB1/HSP90B1

## Genes
* PIK3CD (102518643): LOW QUALITY PROTEIN: phosphatidylinositol 4,5-bisphosphate 3-kinase catalytic subunit delta isoform [K00922; EC 2.7.1.153]
* PIK3CB (102519994): phosphatidylinositol 4,5-bisphosphate 3-kinase catalytic subunit beta isoform [K00922; EC 2.7.1.153]
* PIK3CA (102523502): phosphatidylinositol 4,5-bisphosphate 3-kinase catalytic subunit alpha isoform [K00922; EC 2.7.1.153]
* PTEN (102515104): phosphatidylinositol 3,4,5-trisphosphate 3-phosphatase and dual-specificity protein phosphatase PTEN [K01110; EC 3.1.3.16, 3.1.3.48, 3.1.3.67]
* PLAT (102507711): tissue-type plasminogen activator [K01343; EC 3.4.21.68]
* PLAU (102515549): urokinase-type plasminogen activator [K01348; EC 3.4.21.73]
* MMP3 (102516794): stromelysin-1 [K01394; EC 3.4.24.17]
* MMP9 (102509767): matrix metalloproteinase-9 [K01403; EC 3.4.24.35]
* CTNNB1 (102508568): catenin beta-1 [K02105]
* BAD (102523295): bcl2-associated agonist of cell death isoform X2 [K02158]
* BCL2 (102518434): apoptosis regulator Bcl-2 isoform X1 [K02161]
* CDK2 (102504649): cyclin-dependent kinase 2 isoform X1 [K02206; EC 2.7.11.22]
* NFKB1 (102505905): nuclear factor NF-kappa-B p105 subunit isoform X1 [K02580]
* TCF7 (102519063): LOW QUALITY PROTEIN: transcription factor 7 [K02620]
* 102505690: phosphoinositide-3-kinase regulatory subunit alpha/beta/delta [K02649]
* PIK3R2 (102513205): phosphatidylinositol 3-kinase regulatory subunit beta isoform X1 [K02649]
* PIK3R1 (102520923): phosphatidylinositol 3-kinase regulatory subunit alpha isoform X2 [K02649]
* HRAS (102524334): GTPase HRas isoform X1 [K02833]
* GSK3B (102504696): glycogen synthase kinase-3 beta isoform X1 [K03083; EC 2.7.11.26]
* SOS1 (102507247): son of sevenless homolog 1 isoform X1 [K03099]
* SOS2 (102517014): son of sevenless homolog 2 [K03099]
* HSP90AA1 (102516141): heat shock protein HSP 90-alpha isoform X1 [K04079]
* HSP90AB1 (102516313): heat shock protein HSP 90-beta [K04079]
* EGF (102523769): pro-epidermal growth factor isoform X1 [K04357]
* PDGFA (102520052): platelet-derived growth factor subunit A isoform X1 [K04359]
* EGFR (102504272): LOW QUALITY PROTEIN: epidermal growth factor receptor [K04361; EC 2.7.10.1]
* FGFR1 (102515264): fibroblast growth factor receptor 1 isoform X1 [K04362; EC 2.7.10.1]
* PDGFRA (102512589): LOW QUALITY PROTEIN: platelet-derived growth factor receptor alpha [K04363; EC 2.7.10.1]
* GRB2 (102515306): growth factor receptor-bound protein 2 [K04364]
* BRAF (102524100): serine/threonine-protein kinase B-raf [K04365; EC 2.7.11.1]
* RAF1 (102517521): RAF proto-oncogene serine/threonine-protein kinase isoform X1 [K04366; EC 2.7.11.1]
* MAP2K1 (102515937): dual specificity mitogen-activated protein kinase kinase 1 [K04368; EC 2.7.12.2]
* MAP2K2 (102511209): dual specificity mitogen-activated protein kinase kinase 2 isoform X1 [K04369; EC 2.7.12.2]
* MAPK1 (102517586): mitogen-activated protein kinase 1 [K04371; EC 2.7.11.24]
* MAPK3 (102521659): mitogen-activated protein kinase 3 [K04371; EC 2.7.11.24]
* ATF4 (102508076): cyclic AMP-dependent transcription factor ATF-4 [K04374]
* IL1R2 (102505984): interleukin-1 receptor type 2 isoform X1 [K04387]
* CASP9 (102519816): caspase-9 isoform X1 [K04399; EC 3.4.22.62]
* TP53 (102524476): cellular tumor antigen p53 [K04451]
* AKT2 (102503460): RAC-beta serine/threonine-protein kinase isoform X1 [K04456; EC 2.7.11.1]
* AKT3 (102515350): RAC-gamma serine/threonine-protein kinase isoform X1 [K04456; EC 2.7.11.1]
* 102519101: RAC-gamma serine\/threonine-protein kinase-like [K04456; EC 2.7.11.1]
* AKT1 (106729149): LOW QUALITY PROTEIN: RAC-alpha serine/threonine-protein kinase [K04456; EC 2.7.11.1]
* CHUK (102503497): inhibitor of nuclear factor kappa-B kinase subunit alpha isoform X1 [K04467; EC 2.7.11.10]
* TCF7L1 (102516787): transcription factor 7-like 1 [K04490]
* TCF7L2 (102510763): transcription factor 7-like 2 isoform X1 [K04491]
* LEF1 (102510619): lymphoid enhancer-binding factor 1 isoform X2 [K04492]
* CREBBP (102505509): CREB-binding protein [K04498; EC 2.3.1.48]
* EP300 (102515619): histone acetyltransferase p300 [K04498; EC 2.3.1.48]
* CCND1 (102518309): G1/S-specific cyclin-D1 [K04503]
* INS (116666555): insulin [K04526]
* GRM1 (102523079): metabotropic glutamate receptor 1 [K04603]
* NFKBIA (102519409): NF-kappa-B inhibitor alpha [K04734]
* RELA (102506204): transcription factor p65 isoform X1 [K04735]
* ERBB2 (102519604): receptor tyrosine-protein kinase erbB-2 [K05083; EC 2.7.10.1]
* INSRR (102507909): insulin receptor-related protein isoform X1 [K05086; EC 2.7.10.1]
* IGF1R (102524338): insulin-like growth factor 1 receptor isoform X1 [K05087; EC 2.7.10.1]
* PDGFRB (102512951): platelet-derived growth factor receptor beta [K05089; EC 2.7.10.1]
* FGFR2 (102516073): fibroblast growth factor receptor 2 isoform X1 [K05093; EC 2.7.10.1]
* PDGFC (102508964): platelet-derived growth factor C isoform X1 [K05450]
* PDGFD (102515439): platelet-derived growth factor D isoform X1 [K05450]
* IGF1 (102506236): insulin-like growth factor I isoform X1 [K05459]
* CREB1 (102508765): cyclic AMP-responsive element-binding protein 1 isoform X1 [K05870]
* PDPK1 (102504617): 3-phosphoinositide-dependent protein kinase 1 isoform X1 [K06276; EC 2.7.11.1]
* RB1 (102516870): retinoblastoma-associated protein isoform X1 [K06618]
* E2F3 (102513737): transcription factor E2F3 isoform X1 [K06620]
* CDKN1B (102518884): cyclin-dependent kinase inhibitor 1B [K06624]
* CDKN1A (102509404): cyclin-dependent kinase inhibitor 1 isoform X2 [K06625]
* CCNE2 (102512815): G1/S-specific cyclin-E2 isoform X1 [K06626]
* CCNE1 (102516466): G1/S-specific cyclin-E1 [K06626]
* MDM2 (102522420): E3 ubiquitin-protein ligase Mdm2 isoform X1 [K06643; EC 2.3.2.27]
* FOXO1 (102511562): forkhead box protein O1 isoform X1 [K07201]
* MTOR (102510836): serine/threonine-protein kinase mTOR isoform X1 [K07203; EC 2.7.11.1]
* IKBKB (102508142): inhibitor of nuclear factor kappa-B kinase subunit beta [K07209; EC 2.7.11.10]
* IKBKG (102519782): NF-kappa-B essential modulator isoform X1 [K07210]
* KRAS (102516372): GTPase KRas isoform X1 [K07827]
* NRAS (102509562): GTPase NRas [K07828]
* AR (102504640): androgen receptor [K08557]
* TGFA (102506694): protransforming growth factor alpha [K08774]
* ARAF (102506774): serine/threonine-protein kinase A-Raf isoform X1 [K08845; EC 2.7.11.1]
* CREB5 (102514154): cyclic AMP-responsive element-binding protein 5 isoform X2 [K09047]
* CREB3L2 (102510171): cyclic AMP-responsive element-binding protein 3-like protein 2 [K09048]
* CREB3 (102510394): LOW QUALITY PROTEIN: cyclic AMP-responsive element-binding protein 3 [K09048]
* CREB3L3 (102511454): cyclic AMP-responsive element-binding protein 3-like protein 3 isoform X1 [K09048]
* CREB3L4 (102516586): cyclic AMP-responsive element-binding protein 3-like protein 4 isoform X2 [K09048]
* CREB3L1 (102516625): cyclic AMP-responsive element-binding protein 3-like protein 1 [K09048]
* ZEB1 (102517841): zinc finger homeobox protein 1 [K09299]
* NKX3-1 (116660739): homeobox protein Nkx-3.1 [K09348]
* E2F2 (102515523): transcription factor E2F2 [K09389]
* ERG (102508499): transcriptional regulator ERG [K09435]
* HSP90B1 (102517515): endoplasmin [K09487]
* TMPRSS2 (102508793): transmembrane protease serine 2 [K09633; EC 3.4.21.122]
* SRD5A2 (102523831): 3-oxo-5-alpha-steroid 4-dehydrogenase 2 isoform X1 [K12344; EC 1.3.1.22]
* 102517455: folate receptor beta isoform X1 [K13649]
* 102517702: folate receptor alpha-like [K13649]
* FOLH1B (102510657): putative N-acetylated-alpha-linked acidic dipeptidase [K14592; EC 3.4.17.21]
* SLC19A1 (102517451): reduced folate transporter isoform X1 [K14609]
* SLC46A1 (102520521): proton-coupled folate transporter isoform X1 [K14613]
* ETV5 (102508790): ets translocation variant 5 [K15593]
* SPINT1 (102504207): kunitz-type protease inhibitor 1 isoform X1 [K15619]
* PDGFB (102509299): platelet-derived growth factor subunit B [K17386]
* E2F1 (102517851): transcription factor E2F1 [K17454]
* GSTP1 (102521850): glutathione S-transferase P isoform X2 [K23790; EC 2.5.1.18]
* 102522092: glutathione S-transferase P [K23790; EC 2.5.1.18]
